L-methionine biosynthesis via salvage pathway in Exiguobacterium sp. AT1b

Class: Amino-acid biosynthesis. Proteins placed by automatic annotation (unreviewed entries).

Sub-pathway: S-methyl-5-thio-alpha-D-ribose 1-phosphate from S-methyl-5'-thioadenosine (hydrolase route)
Step 2 of 2: S-methyl-5-thioribose kinase (EC 2.7.1.100). Genes: mtnK (EAT1b_1435, C4KZ49)
  5-(methylsulfanyl)-D-ribose + ATP = 5-(methylsulfanyl)-alpha-D-ribose 1-phosphate + ADP + H(+) [RHEA:22312]

Sub-pathway: L-methionine from S-methyl-5-thio-alpha-D-ribose 1-phosphate
Step 1 of 6: S-methyl-5-thioribose-1-phosphate isomerase (EC 5.3.1.23). Genes: mtnA (EAT1b_1434, C4KZ48)
  5-(methylsulfanyl)-alpha-D-ribose 1-phosphate = 5-(methylsulfanyl)-D-ribulose 1-phosphate [RHEA:19989]
Step 5 of 6: acireductone dioxygenase (Fe(2+)-requiring) (EC 1.13.11.54); acireductone dioxygenase (Ni(2+)-requiring) (EC 1.13.11.53). Genes: mtnD (EAT1b_1439, C4KZ53)
  1,2-dihydroxy-5-(methylsulfanyl)pent-1-en-3-one + O2 = 4-methylsulfanyl-2-oxobutanoate + formate + 2 H(+) [RHEA:24504]
  1,2-dihydroxy-5-(methylsulfanyl)pent-1-en-3-one + O2 = 3-(methylsulfanyl)propanoate + CO + formate + 2 H(+) [RHEA:14161]
